441162.11 (emmamglass/ProbioticsAndWomensHealth): Ubiquinone and other terpenoid-quinone biosynthesis
Organism: Burkholderia oklahomensis C6786
28 reactions and 55 genes.
The model file names no subsystems; reactions are grouped by the subsystem or pathway that their identifiers have in BiGG, VMH, KEGG or MetaCyc, so a group may be only a fragment of its pathway.
The model names genes by KEGG entries, such as boc:BG90_5909. These are probably homologs, not this organism's own genes.

1. Menf (rxn19940_c), EC 5.4.4.2, 5.4.99.6
   Chorismate <-> Isochorismate  (cytosol)
   Genes: boc:BG90_5909

2. R05614 (rxn32357_c), EC 2.1.1.64
   S-Adenosyl-L-methionine + 2-Octaprenyl-3-methyl-5-hydroxy-6-methoxy-1,4-benzoquinone <-> S-Adenosyl-homocysteine + Ubiquinone-8 + 3 H+  (cytosol)
   Genes: oat:OAN307_c45120 or pve:UC34_13145 or boc:BG90_2564 or pleo:OHA_1_02522 or gog:C1280_12740 or span:AWL63_07680

3. S-Adenosyl-L-Methionine:3-(All-Trans-Octaprenyl)Benzene-1,2-Diol 2-O-Methyltransferase (rxn03395_c), EC 2.1.1.222
   2-Octaprenyl-6-hydroxyphenol + S-Adenosyl-L-methionine <-> 2-Octaprenyl-6-methoxyphenol + S-Adenosyl-homocysteine + H+  (cytosol)
   Genes: oat:OAN307_c45120 or pve:UC34_13145 or boc:BG90_2564 or pleo:OHA_1_02522 or gog:C1280_12740 or span:AWL63_07680

4. S-Adenosyl-L-Methionine:3-Polyprenylcatechol 1-O-Methyltransferase; (rxn33220_c), EC 2.1.1.-, 2.1.1.222
   3-Polyprenylcatechol + S-Adenosyl-L-methionine <-> 2-Polyprenyl-6-methoxyphenol + S-Adenosyl-homocysteine + H+  (cytosol)
   Genes: oat:OAN307_c45120 or pve:UC34_13145 or boc:BG90_2564 or pleo:OHA_1_02522 or gog:C1280_12740 or span:AWL63_07680

5. R08781 (rxn15785_c), EC 2.1.1.114, 2.1.1.64
   2-Polyprenyl-3-methyl-5-hydroxy-6-methoxy-1,4-benzoquinone + S-Adenosyl-L-methionine <-> S-Adenosyl-homocysteine + Q  (cytosol)
   Genes: oat:OAN307_c45120 or pve:UC34_13145 or boc:BG90_2564 or pleo:OHA_1_02522 or gog:C1280_12740 or span:AWL63_07680

6. R08774 (rxn15783_c), EC 2.1.1.201
   2-Polyprenyl-6-methoxy-1,4-benzoquinone + S-Adenosyl-L-methionine <-> 2-Polyprenyl-3-methyl-6-methoxy-1,4-benzoquinone + S-Adenosyl-homocysteine + H+  (cytosol)
   Genes: scw:TU94_03795 or sab:SAB0036 or boc:BG90_956 or myo:OEM_27860 or cpj:ubiE or rjg:CCGE525_02320 or actc:CHIBA101_2053 or mchi:AN480_12895

7. S-Adenosyl-L-Methione:Demethylmenaquinone Methyltransferase (rxn06831_c), EC 2.1.1.163
   2dmmq7 + S-Adenosyl-L-methionine <-> mql7 + S-Adenosyl-homocysteine + H+  (cytosol)
   Genes: scw:TU94_03795 or sab:SAB0036 or boc:BG90_956 or myo:OEM_27860 or cpj:ubiE or rjg:CCGE525_02320 or actc:CHIBA101_2053 or mchi:AN480_12895

8. S-adenosyl-L-methione:demethylmenaquinol methyltransferase (rxn16584_c), EC 2.1.1.163
   Demethylmenaquinol + S-Adenosyl-L-methionine <-> Menaquinol + S-Adenosyl-homocysteine + H+  (cytosol)
   Genes: scw:TU94_03795 or sab:SAB0036 or boc:BG90_956 or myo:OEM_27860 or cpj:ubiE or rjg:CCGE525_02320 or actc:CHIBA101_2053 or mchi:AN480_12895

9. Nadh:Menaquinone Oxidoreductase (rxn11156_c), EC 1.6.5.2
   NADH + H+ + mql7 <-> NAD + Menaquinol  (cytosol)
   Genes: bok:DM82_976 or acx:Achr_4930 or dat:HRM2_16600 or boc:BG90_1757 or esj:SJ05684_b55300 or poa:CW731_02820 or dgi:Desgi_2643

10. R08775 (rxn15784_c), EC 1.14.13.-
   NADPH + O2 + 2-Polyprenyl-3-methyl-6-methoxy-1,4-benzoquinone <-> 2-Polyprenyl-3-methyl-5-hydroxy-6-methoxy-1,4-benzoquinone + H2O + NADP  (cytosol)
   Genes: bok:DM82_2703

11. R08773 (rxn15782_c), EC 1.14.13.-
   O2 + 2-Polyprenyl-6-methoxyphenol <-> 2-Polyprenyl-6-methoxy-1,4-benzoquinone + H2O  (cytosol)
   Genes: bok:DM82_2563

12. rxn03397_c, EC 2.1.1.201
   2-Octaprenyl-6-methoxy-1,4-benzoquinone + S-Adenosyl-L-methionine -> 2-Octaprenyl-3-methyl-6-methoxy-1,4-benzoquinone + S-Adenosyl-homocysteine + H+  (cytosol)
   Genes: scw:TU94_03795 or sab:SAB0036 or boc:BG90_956 or myo:OEM_27860 or cpj:ubiE or rjg:CCGE525_02320 or actc:CHIBA101_2053 or mchi:AN480_12895

13. rxn04674 (rxn04674_c), EC 2.1.1.163
   Demethylphylloquinone + S-Adenosyl-L-methionine -> Vitamin K1 + S-Adenosyl-homocysteine + H+  (cytosol)
   Genes: scw:TU94_03795 or sab:SAB0036 or boc:BG90_956 or myo:OEM_27860 or cpj:ubiE or rjg:CCGE525_02320 or actc:CHIBA101_2053 or mchi:AN480_12895

14. chorismate pyruvate-lyase (4-hydroxybenzoate-forming) (rxn00966_c), EC 4.1.3.40
   Chorismate -> Pyruvate + 4-Hydroxybenzoate  (cytosol)
   Genes: boc:BG90_504

15. All-Trans-Octaprenyl-Diphosphate:4-Hydroxybenzoate 3-Octaprenyltransferase (rxn03893_c), EC 2.5.1.-, 2.5.1.39
   Farnesylfarnesylgeraniol + 4-Hydroxybenzoate -> 3-Octaprenyl-4-hydroxybenzoate + PPi + H+  (cytosol)
   Genes: cbx:Cenrod_0966 or boc:BG90_2206

16. Polyisopentenylpyrolinate:4-hydroxybenzoate nonaprenyltransferase (rxn11643_c), EC 2.5.1.-, 2.5.1.39
   Polyprenyl diphosphate + 4-Hydroxybenzoate <-> 4-Hydroxy-3-polyprenylbenzoate + PPi + H+  (cytosol)
   Genes: cbx:Cenrod_0966 or boc:BG90_2206

17. 4-hydroxy-3-polyprenylbenzoate carboxy-lyase (rxn33766_c), EC 4.1.1.-
   2-Polyprenylphenol + CO2 <-> H+ + 4-Hydroxy-3-polyprenylbenzoate  (cytosol)
   Genes: bok:DM82_2754 or boc:BG90_2443

18. Tyrosine Transaminase (rxn37937_c), EC 2.6.1.1, 2.6.1.5, 2.6.1.57
   L-Tyrosine + 2-Oxoglutarate <-> L-Glutamate + p-hydroxyphenylpyruvate  (cytosol)
   Genes: boc:BG90_3921 or bok:DM82_2837 or stsi:A4E84_32760 or boc:BG90_5665 or rrd:RradSPS_1685 or sfk:KY5_0651 or boc:BG90_6131 or boc:BG90_5360 or pmut:DPM13_18890 or bok:DM82_859 or boc:BG90_1068

19. 4-Hydroxyphenylpyruvate-Dioxygenase-Rxn.E (rxn37995_c), EC 1.13.11.27
   p-hydroxyphenylpyruvate + O2 -> Homogentisate + CO2  (cytosol)
   Genes: boc:BG90_6156 or bok:DM82_2953

20. RXN-2562 (rxn23800_c), EC 2.1.1.95
   delta-Tocopherol + S-Adenosyl-L-methionine -> beta-Tocopherol + S-Adenosyl-homocysteine + H+  (cytosol)
   Genes: moc:BB934_00915 or cyh:Cyan8802_0335

21. S-adenosyl-L-methionine:gamma-tocopherol 5-O-methyltransferase (rxn27334_c), EC 2.1.1.95
   gamma-Tocopherol + S-Adenosyl-L-methionine -> Vitamin E + S-Adenosyl-homocysteine + H+  (cytosol)
   Genes: moc:BB934_00915 or cyh:Cyan8802_0335

22. 5-Enolpyruvoyl-6-Hydroxy-2-Succinylcyclohex-3-Ene-1-Carboxylate Pyruvate-Lyase [(1R,6R)-6-Hydroxy-2-Succinylcyclohexa-2,4-Diene-1-Carboxylate-Forming] (rxn25492_c), EC 4.2.99.20
   2-Succinyl-5-enolpyruvyl-6-hydroxy-3-cyclohexene-1-carboxylate -> SHCHC + Pyruvate  (cytosol)
   Genes: cag:Cagg_1168 or tro:trd_A0259

23. 1,4-dihydroxy-2-naphthoyl-CoA hydrolase (rxn25494_c), EC 3.1.2.28
   1,4-Dihydroxy-2-naphthoyl-CoA + H2O -> 1-4-Dihydroxy-2-naphthoate + CoA + H+  (cytosol)
   Genes: mmai:sS8_4804 or scl:sce3016 or laca:LAC1533_0469

24. R08588 (rxn15754_c), EC 1.21.-.-
   Dehypoxanthine futalosine -> Cyclic de-hypoxanthine futalosine + 2 H+  (cytosol)
   Genes: tts:Ththe16_1102

25. R07501 (rxn23797_c), EC 2.1.1.-, 2.1.1.295
   2-Methyl-6-phytylquinol + S-Adenosyl-L-methionine -> 2,3-Dimethyl-5-phytylquinol + S-Adenosyl-homocysteine + H+  (cytosol)
   Genes: apra:G3A50_06175 or tar:TALC_00982

26. 4-Hydroxybenzoyl-CoA hydrolase (rxn00965_c), EC 3.1.2.23
   4-Hydroxybenzoyl-CoA + H2O -> CoA + H+ + 4-Hydroxybenzoate  (cytosol)
   Genes: prh:LT40_05005 or bcu:BCAH820_3039

27. rxn03394 (rxn03394_c), EC 1.14.13.-
   2-Octaprenylphenol + NADPH + O2 + H+ -> 2-Octaprenyl-6-hydroxyphenol + H2O + NADP  (cytosol)
   Genes: bok:DM82_2737

28. 2-polyprenylphenol,NADPH:oxygen oxidoreductase (6-hydroxylating) (rxn32466_c)
   NADPH + O2 + H+ + 2-Polyprenylphenol <-> H2O + NADP + 3-Polyprenylcatechol  (cytosol)
   Genes: bok:DM82_2737

Genes: boc:BG90_5909, oat:OAN307_c45120, pve:UC34_13145, boc:BG90_2564, pleo:OHA_1_02522, gog:C1280_12740, span:AWL63_07680, scw:TU94_03795, sab:SAB0036, boc:BG90_956, myo:OEM_27860, cpj:ubiE, rjg:CCGE525_02320, actc:CHIBA101_2053, mchi:AN480_12895, boc:BG90_504, boc:BG90_6156, bok:DM82_2953, boc:BG90_3921, bok:DM82_2837, stsi:A4E84_32760, boc:BG90_5665, rrd:RradSPS_1685, sfk:KY5_0651, boc:BG90_6131, boc:BG90_5360, pmut:DPM13_18890, bok:DM82_859, boc:BG90_1068, cbx:Cenrod_0966, boc:BG90_2206, moc:BB934_00915, cyh:Cyan8802_0335, cag:Cagg_1168, tro:trd_A0259, mmai:sS8_4804, scl:sce3016, laca:LAC1533_0469, tts:Ththe16_1102, bok:DM82_976, acx:Achr_4930, dat:HRM2_16600, boc:BG90_1757, esj:SJ05684_b55300, poa:CW731_02820, dgi:Desgi_2643, bok:DM82_2563, bok:DM82_2754, boc:BG90_2443, apra:G3A50_06175, tar:TALC_00982, prh:LT40_05005, bcu:BCAH820_3039, bok:DM82_2703, bok:DM82_2737